# Peptidoglycan biosynthesis - Salinicoccus sp. HZC-1
KEGG pathway sahz00550
Organism: Salinicoccus sp. HZC-1 (Prokaryotes > Bacteria > Bacilli > Salinicoccus)
Projected from a reference pathway through KEGG orthologs, so not all of it need apply to this organism.
Only part of this genome's gene assignments is listed here.
Class: Metabolism > Glycan biosynthesis and metabolism

Reactions
  UDP-N-acetylmuramoyl-L-alanine => UDP-N-acetylmuramoyl-L-alanyl-D-glutamate. ATP + UDP-N-acetylmuramoyl-L-alanine + D-Glutamate <=> ADP + Orthophosphate + UDP-N-acetylmuramoyl-L-alanyl-D-glutamate (R02783, EC 6.3.2.9). Catalysed by UDP-N-acetylmuramoylalanine--D-glutamate ligase: murD (ACKRAT_04990).
  UDPMurNAc(oyl-L-Ala-D-gamma-Glu-L-Lys-D-Ala-D-Ala) + di-trans,poly-cis-Undecaprenyl phosphate => MurAc(oyl-L-Ala-D-gamma-Glu-L-Lys-D-Ala-D-Ala)-diphospho-undecaprenol. UDPMurNAc(oyl-L-Ala-D-gamma-Glu-L-Lys-D-Ala-D-Ala) + di-trans,poly-cis-Undecaprenyl phosphate <=> UMP + MurAc(oyl-L-Ala-D-gamma-Glu-L-Lys-D-Ala-D-Ala)-diphospho-undecaprenol (R05629, EC 2.7.8.13). Catalysed by phospho-N-acetylmuramoyl-pentapeptide-transferase: mraY (ACKRAT_04985).
  UDP-N-acetylmuramoyl-L-alanyl-D-glutamyl-6-carboxy-L-lysyl-D-alanyl-D-alanine + di-trans,poly-cis-Undecaprenyl phosphate => Undecaprenyl-diphospho-N-acetylmuramoyl-L-alanyl-D-glutamyl-meso-2,6-diaminopimeloyl-D-alanyl-D-alanine. UDP-N-acetylmuramoyl-L-alanyl-D-glutamyl-6-carboxy-L-lysyl-D-alanyl-D-alanine + di-trans,poly-cis-Undecaprenyl phosphate <=> UMP + Undecaprenyl-diphospho-N-acetylmuramoyl-L-alanyl-D-glutamyl-meso-2,6-diaminopimeloyl-D-alanyl-D-alanine (R05630, EC 2.7.8.13). Catalysed by phospho-N-acetylmuramoyl-pentapeptide-transferase: mraY.
  D-Alanine <=> D-Alanyl-D-alanine. ATP + 2 D-Alanine <=> ADP + Orthophosphate + D-Alanyl-D-alanine (R01150, EC 6.3.2.4). Catalysed by D-alanine-D-alanine ligase: ddlA (ACKRAT_11635).

Other genes on the map
  ACKRAT_07205: transglycosylase domain-containing protein [K05366; EC 2.4.99.28, 3.4.16.4]
